Vitamin B2 metabolism in Gemmiger formicilis ERR1204047
Subsystem of AGORA2 Gemmiger formicilis ERR1204047, a genome-scale metabolic model of Gemmiger formicilis ERR1204047, version 2.01. It holds 3 reactions and 4 genes.
Reactions are grouped by the subsystem they have in other AGORA2 strains.

- ATP + GTP -> AMP + Guanosine 3-diphosphate 5-triphosphate + proton in the cytoplasm. GTP diphosphokinase (EC 2.7.6.5), encoded by ERR1204047.contigs.RAST.CDS.1159 or ERR1204047.contigs.RAST.CDS.1867 or ERR1204047.contigs.RAST.CDS.2117. MetaNetX MNXR69192.
- ATP + Riboflavin -> ADP + FMN + proton in the cytoplasm. Riboflavin Kinase (EC 2.7.1.26), encoded by ERR1204047.contigs.RAST.CDS.1260 and ERR1204047.contigs.RAST.CDS.1260. KEGG R00549; MetaNetX MNXR103429.
- ATP + FMN + proton -> Flavin adenine dinucleotide oxidized + Diphosphate in the cytoplasm. FMN Adenylyltransferase (EC 2.7.7.2), encoded by ERR1204047.contigs.RAST.CDS.1260 and ERR1204047.contigs.RAST.CDS.1260. Rhea 17240; KEGG R00161; MetaNetX MNXR95501.

Genes: ERR1204047.contigs.RAST.CDS.1260, ERR1204047.contigs.RAST.CDS.1159, ERR1204047.contigs.RAST.CDS.1867, ERR1204047.contigs.RAST.CDS.2117